Myo-inositol biosynthesis in Trichophyton interdigitale MR816

Class: Polyol metabolism. Proteins placed by automatic annotation (unreviewed entries).

Sub-pathway: myo-inositol from D-glucose 6-phosphate
Step 1 of 2: inositol-3-phosphate synthase (EC 5.5.1.4). Genes: H109_07900 (A0A059IX05)
  D-glucose 6-phosphate = 1D-myo-inositol 3-phosphate [RHEA:10716]
Step 2 of 2: inositol-phosphate phosphatase (EC 3.1.3.25). Genes: H109_06502 (A0A059J1J0)
  a myo-inositol phosphate + H2O = myo-inositol + phosphate [RHEA:24056]
